Chlorella Ohadii GEM (fayazsoleymani/c_ohadii_GEM): Transport (part 2 of 8)
Organism: Chlorella ohadii
1748 reactions and 177 genes.
The model file names no subsystems; reactions are grouped by the subsystem or pathway that their identifiers have in BiGG, VMH, KEGG or MetaCyc, so a group may be only a fragment of its pathway.

reaction | equation | compartment | EC | gene rule | PMID
tRXN_CPD-8086_ch_cy | [GP0401] PG(18:2(9Z,12Z)/16:0), prokaryotic [chloroplast] => [GP0401] PG(18:2(9Z,12Z)/16:0), prokaryotic [cytoplasm] | several | - | - | -
tRXN_D-ERYTHRO-IMIDAZOLE-GLYCEROL-P_ch_cy | D-erythro-1-(imidazol-4-yl)-glycerol 3-phosphate [chloroplast] => D-erythro-1-(imidazol-4-yl)-glycerol 3-phosphate [cytoplasm] | several | - | - | -
tRXN_DCMP_mi_cy | dCMP [mitochondrion] => dCMP [cytoplasm] | several | - | - | -
tRXN_DG-36_1_2_en_cy | [GL0201] DG(18:0/18:1(9Z)) [endoplasmicReticulum] => [GL0201] DG(18:0/18:1(9Z)) [cytoplasm] | several | - | - | -
tRXN_DGp-32_0_ch_cy | [GL0201] DG(16:0/16:0), prokaryotic [chloroplast] => [GL0201] DG(16:0/16:0), prokaryotic [cytoplasm] | several | - | - | -
tRXN_DGp-34_0_ch_cy | [GL0201] DG(18:0/16:0), prokaryotic [chloroplast] => [GL0201] DG(18:0/16:0), prokaryotic [cytoplasm] | several | - | - | -
tRXN_DI-H-OROTATE_mi_cy | (S)-dihydroorotate [mitochondrion] => (S)-dihydroorotate [cytoplasm] | several | - | - | -
tRXN_FERULOYL-COA_cy_en | feruloyl-CoA [cytoplasm] => feruloyl-CoA [endoplasmicReticulum] | several | - | - | -
tRXN_GLN_mi_ch | L-glutamine [mitochondrion] => L-glutamine [chloroplast] | several | - | - | -
tRXN_GMP_mi_cy | GMP [mitochondrion] => GMP [cytoplasm] | several | - | - | -
tRXN_INDOLE-3-GLYCEROL-P_ch_mi | (1S,2R)-1-C-(indol-3-yl)glycerol 3-phosphate [chloroplast] => (1S,2R)-1-C-(indol-3-yl)glycerol 3-phosphate [mitochondrion] | several | - | - | -
tRXN_L-ASPARTATE_cy_ch | L-aspartate [cytoplasm] => L-aspartate [chloroplast] | several | - | - | -
tRXN_L-HISTIDINOL-P_cy_ch | L-histidinol phosphate [cytoplasm] => L-histidinol phosphate [chloroplast] | several | - | - | -
tRXN_L-ORNITHINE_cy_mi | L-ornithine [cytoplasm] => L-ornithine [mitochondrion] | several | - | - | -
tRXN_LL-DIAMINOPIMELATE_mi_ch | L,L-diaminopimelate [mitochondrion] => L,L-diaminopimelate [chloroplast] | several | - | - | -
tRXN_LPAp-C18_0_ch_cy | [GP1005] LPA(18:0/0:0), prokaryotic [chloroplast] => [GP1005] LPA(18:0/0:0), prokaryotic [cytoplasm] | several | - | - | -
tRXN_MALONYL-ACP_cy_mi | Malonyl-[acyl-carrier protein] [cytoplasm] => Malonyl-[acyl-carrier protein] [mitochondrion] | several | - | - | -
tRXN_MGDG34-backbone_cy_ex | MGDG C34 backbone [cytoplasm] => MGDG C34 backbone [extracellular] | several | - | - | -
tRXN_N-5-PHOSPHORIBOSYL-ANTHRANILATE_cy_ch | N-(5-phosphoribosyl)-anthranilate [cytoplasm] => N-(5-phosphoribosyl)-anthranilate [chloroplast] | several | - | - | -
tRXN_OXIDIZED-GLUTATHIONE_mi_cy | glutathione disulfide [mitochondrion] => glutathione disulfide [cytoplasm] | several | - | - | -
tRXN_Oleoyl-ACPs_cy_ch | Oleoyl-ACPs [cytoplasm] => Oleoyl-ACPs [chloroplast] | several | - | - | -
tRXN_PA-32_0_ch_cy | [GP1001] PA(16:0/16:0), prokaryotic [chloroplast] => [GP1001] PA(16:0/16:0), prokaryotic [cytoplasm] | several | - | - | -
tRXN_PA-36_1_en_cy | [GP1001] PA(18:0/18:1(9Z)) [endoplasmicReticulum] => [GP1001] PA(18:0/18:1(9Z)) [cytoplasm] | several | - | - | -
tRXN_PAPS_cy_mi | 3'-phosphoadenylyl-sulfate [cytoplasm] => 3'-phosphoadenylyl-sulfate [mitochondrion] | several | - | - | -
tRXN_PAp-34_0_ch_cy | [GP1001] PA(16:0/18:0), prokaryotic [chloroplast] => [GP1001] PA(16:0/18:0), prokaryotic [cytoplasm] | several | - | - | -
tRXN_PE-36_3_1_en_cy | [GP0201] PE(18:0/18:3(5Z,9Z,12Z)) [endoplasmicReticulum] => [GP0201] PE(18:0/18:3(5Z,9Z,12Z)) [cytoplasm] | several | - | - | -
tRXN_PE-36_4_en_cy | [GP0201] PE(18:0/18:4(5Z,9Z,12Z,15Z)) [endoplasmicReticulum] => [GP0201] PE(18:0/18:4(5Z,9Z,12Z,15Z)) [cytoplasm] | several | - | - | -
tRXN_PE36-backbone_cy_ex | PE backbone [cytoplasm] => PE backbone [extracellular] | several | - | - | -
tRXN_PGPp-34_1_ch_cy | [GP0501] PGP(18:1(9Z)/16:0), prokaryotic [chloroplast] => [GP0501] PGP(18:1(9Z)/16:0), prokaryotic [cytoplasm] | several | - | - | -
tRXN_PHOSPHO-ENOL-PYRUVATE_cy_mi | phosphoenolpyruvate [cytoplasm] => phosphoenolpyruvate [mitochondrion] | several | - | - | -
tRXN_PHOSPHO-ENOL-PYRUVATE_cy_ch | phosphoenolpyruvate [cytoplasm] => phosphoenolpyruvate [chloroplast] | several | - | - | -
tRXN_PHOSPHORIBOSYL-ATP_th_cy | 1-(5-phospho-beta-D-ribosyl)-ATP [thylakoidPlastid] => 1-(5-phospho-beta-D-ribosyl)-ATP [cytoplasm] | several | - | - | -
tRXN_PI-34_1_ch_cy | [GP0601] PI(18:1(9Z)/16:0) [chloroplast] => [GP0601] PI(18:1(9Z)/16:0) [cytoplasm] | several | - | - | -
tRXN_PRPP_cy_mi | 5-phospho-alpha-D-ribose 1-diphosphate [cytoplasm] => 5-phospho-alpha-D-ribose 1-diphosphate [mitochondrion] | several | - | - | -
tRXN_PRPP_cy_th | 5-phospho-alpha-D-ribose 1-diphosphate [cytoplasm] => 5-phospho-alpha-D-ribose 1-diphosphate [thylakoidPlastid] | several | - | - | -
tRXN_R-3-hydroxystearoyl-ACPs_mi_ch | R-3-hydroxystearoyl-ACPs [mitochondrion] => R-3-hydroxystearoyl-ACPs [chloroplast] | several | - | - | -
tRXN_RIBOSE-5P_ch_cy | RIBOSE-5P [chloroplast] => RIBOSE-5P [cytoplasm] | several | - | - | -
tRXN_SQDGp-32_0_ch_cy | [GL0501] SQDG(16:0/16:0), prokaryotic [chloroplast] => [GL0501] SQDG(16:0/16:0), prokaryotic [cytoplasm] | several | - | - | -
tRXN_SQDGp-34_1_ch_cy | [GL0501] SQDG(18:1(9Z)/16:0), prokaryotic [chloroplast] => [GL0501] SQDG(18:1(9Z)/16:0), prokaryotic [cytoplasm] | several | - | - | -
tRXN_STEARIC_ACID_cy_en | stearate [cytoplasm] => stearate [endoplasmicReticulum] | several | - | - | -
tRXN_Stearoyl-ACPs_ch_cy | Stearoyl-ACPs [chloroplast] => Stearoyl-ACPs [cytoplasm] | several | - | - | -
tRXN_WATER_ch_en | H2O [chloroplast] => H2O [endoplasmicReticulum] | several | - | - | -
tRXN_WATER_ch_mi | H2O [chloroplast] => H2O [mitochondrion] | several | - | - | -
tRXN_XANTHOSINE-5-PHOSPHATE_cy_mi | XMP [cytoplasm] => XMP [mitochondrion] | several | - | - | -
tRXN_ATP_cy_th | ATP [cytoplasm] => ATP [thylakoidPlastid] | several | - | - | -
tRXN_ATP_cy_en | ATP [cytoplasm] => ATP [endoplasmicReticulum] | several | - | - | -
tRXN_PROTON_en_th | H+ [endoplasmicReticulum] => H+ [thylakoidPlastid] | several | - | - | -
tRXN_AMP_mi_cy | AMP [mitochondrion] => AMP [cytoplasm] | several | - | - | -
tRXN_PPI_mi_cy | diphosphate [mitochondrion] => diphosphate [cytoplasm] | several | - | - | -
tRXN_WATER_th_mi | H2O [thylakoidPlastid] => H2O [mitochondrion] | several | - | - | -
tRXN_CO-A_mi_en | CoA [mitochondrion] => CoA [endoplasmicReticulum] | several | - | - | -
tRXN_Pi_en_mi | phosphate [endoplasmicReticulum] => phosphate [mitochondrion] | several | - | - | -
tRXN_NADPH_en_ch | NADPH [endoplasmicReticulum] => NADPH [chloroplast] | several | - | - | -
tRXN_CARBON-DIOXIDE_mi_en | CO2 [mitochondrion] => CO2 [endoplasmicReticulum] | several | - | - | -
tRXN_AMP_ch_cy | AMP [chloroplast] => AMP [cytoplasm] | several | - | - | -
tRXN_PPI_th_cy | diphosphate [thylakoidPlastid] => diphosphate [cytoplasm] | several | - | - | -
tRXN_NADP_ch_en | NADP+ [chloroplast] => NADP+ [endoplasmicReticulum] | several | - | - | -
tRXN_PPI_en_cy | diphosphate [endoplasmicReticulum] => diphosphate [cytoplasm] | several | - | - | -
tRXN_L-ASPARTATE-SEMIALDEHYDE_mi_cy | L-aspartate 4-semialdehyde [mitochondrion] => L-aspartate 4-semialdehyde [cytoplasm] | several | - | - | -
tRXN_CARBON-DIOXIDE_th_ex | CO2 [thylakoidPlastid] => CO2 [extracellular] | several | - | - | -
tRXN_PPI_ch_cy | diphosphate [chloroplast] => diphosphate [cytoplasm] | several | - | - | -
tRXN_AMMONIUM_ch_mi | ammonium [chloroplast] => ammonium [mitochondrion] | several | - | - | -
tRXN_ANTHRANILATE_ch_cy | anthranilate [chloroplast] => anthranilate [cytoplasm] | several | - | - | -
tRXN_AICAR_ch_mi | 5-amino-1-(5-phospho-D-ribosyl)imidazole-4-carboxamide [chloroplast] => 5-amino-1-(5-phospho-D-ribosyl)imidazole-4-carboxamide [mitochondrion] | several | - | - | -
tRXN_GLYCEROL-3P_mi_ch | sn-glycerol 3-phosphate [mitochondrion] => sn-glycerol 3-phosphate [chloroplast] | several | - | - | -
tRXN_2-KETOGLUTARATE_ch_cy | 2-oxoglutarate [chloroplast] => 2-oxoglutarate [cytoplasm] | several | - | - | -
[histone H3]-N6,N6,N6-trimethyl-L-lysine-9 demethylase | 2 2-oxoglutarate [cytoplasm] + Histone-H3-K9m3 [cytoplasm] + 2 oxygen [cytoplasm] + 2.16801e-05 prot_KAI7844455.1 [0] => 2 CO2 [cytoplasm] + 2 formaldehyde [cytoplasm] + Histone-H3-K9m1 [cytoplasm] + 2 succinate [cytoplasm] | several | 1.14.11.66 | KAI7836713.1 or KAI7841865.1 | -
[histone H3]-N6,N6,N6-trimethyl-L-lysine-4 demethylase | 3 2-oxoglutarate [cytoplasm] + Histone-H3-K4m3 [cytoplasm] + 3 oxygen [cytoplasm] => pmet_RXN-20594 [0] | several | 1.14.11.67 | KAI7837959.1 or KAI7839948.1 or KAI7844106.1 or KAI7844107.1 | -
RXN-20594No1 | 3.24826e-05 prot_KAI7837959.1 [0] + pmet_RXN-20594 [0] => 3 CO2 [cytoplasm] + 3 formaldehyde [cytoplasm] + Histone-H3-K4 [cytoplasm] + 3 succinate [cytoplasm] | several | - | - | -
[histone-H3]-lysine-4 N-methyltransferase;histone-lysine N-methyltransferase | Histone-H3-K4 [cytoplasm] + 3 S-adenosyl-L-methionine [cytoplasm] => pmet_RXN-20616 [0] | several | 2.1.1.354 | KAI7840653.1 or KAI7841397.1 or KAI7843621.1 | -
RXN-20616No1 | 0.000834785 prot_KAI7843621.1 [0] + pmet_RXN-20616 [0] => 3 S-adenosyl-L-homocysteine [cytoplasm] + Histone-H3-K4m3 [cytoplasm] + 3 H+ [cytoplasm] | several | - | - | -
RXN-20616No2 | 0.000829362 prot_KAI7840653.1 [0] + pmet_RXN-20616 [0] => 3 S-adenosyl-L-homocysteine [cytoplasm] + Histone-H3-K4m3 [cytoplasm] + 3 H+ [cytoplasm] | several | - | - | -
RXN-20616No3 | 0.000238296 prot_KAI7841397.1 [0] + pmet_RXN-20616 [0] => 3 S-adenosyl-L-homocysteine [cytoplasm] + Histone-H3-K4m3 [cytoplasm] + 3 H+ [cytoplasm] | several | - | - | -
RXN-20594No2 | 1.85874e-05 prot_KAI7844107.1 [0] + pmet_RXN-20594 [0] => 3 CO2 [cytoplasm] + 3 formaldehyde [cytoplasm] + Histone-H3-K4 [cytoplasm] + 3 succinate [cytoplasm] | several | - | - | -
RXN-20594No3 | 2.3227e-05 prot_KAI7839948.1 [0] + pmet_RXN-20594 [0] => 3 CO2 [cytoplasm] + 3 formaldehyde [cytoplasm] + Histone-H3-K4 [cytoplasm] + 3 succinate [cytoplasm] | several | - | - | -
RXN-20594No4 | 1.85874e-05 prot_KAI7844106.1 [0] + pmet_RXN-20594 [0] => 3 CO2 [cytoplasm] + 3 formaldehyde [cytoplasm] + Histone-H3-K4 [cytoplasm] + 3 succinate [cytoplasm] | several | - | - | -
[histone H3]-N6,N6,N6-trimethyl-L-lysine-36 demethylase | 2 2-oxoglutarate [cytoplasm] + Histone-H3-K36m3 [cytoplasm] + 2 oxygen [cytoplasm] + 1.7602e-05 prot_KAI7842723.1 [0] => 2 CO2 [cytoplasm] + 2 formaldehyde [cytoplasm] + Histone-H3-K36m1 [cytoplasm] + 2 succinate [cytoplasm] | several | 1.14.11.69 | KAI7836713.1 or KAI7841865.1 | -
hypoxia-inducible factor-asparagine dioxygenase | 2-oxoglutarate [cytoplasm] + HIF-alpha-subunit-L-asparagines [cytoplasm] + oxygen [cytoplasm] + 2.9414e-05 prot_KAI7839906.1 [0] => CO2 [cytoplasm] + HIF-alpha-subunit-3S-OH-ASN [cytoplasm] + succinate [cytoplasm] | several | 1.14.11.30 | KAI7844155.1 | -
[protein]-Nomega,N'omega-dimethyl-L-arginine demethylase | 2 2-oxoglutarate [cytoplasm] + 2 oxygen [cytoplasm] + Protein-N-Nprime-omega-dimethyl-arginine [cytoplasm] => pmet_RXN-20595 [0] | several | - | KAI7836381.1 or KAI7836713.1 or KAI7841865.1 | -
RXN-20595No1 | 1.86818e-05 prot_KAI7836713.1 [0] + pmet_RXN-20595 [0] => 2 CO2 [cytoplasm] + 2 formaldehyde [cytoplasm] + Protein-L-Arginines [cytoplasm] + 2 succinate [cytoplasm] | several | - | - | -
type I protein arginine methyltransferase | Protein-L-Arginines [cytoplasm] + 2 S-adenosyl-L-methionine [cytoplasm] => pmet_RXN-17121 [0] | several | 2.1.1.319 | KAI7837271.1 or KAI7840346.1 or KAI7843757.1 | -
RXN-17121No1 | 0.00100228 prot_KAI7840346.1 [0] + pmet_RXN-17121 [0] => 2 S-adenosyl-L-homocysteine [cytoplasm] + Protein-N-omega-dimethyl-arginine [cytoplasm] + 2 H+ [cytoplasm] | several | - | - | -
RXN-17121No2 | 0.000701169 prot_KAI7843757.1 [0] + pmet_RXN-17121 [0] => 2 S-adenosyl-L-homocysteine [cytoplasm] + Protein-N-omega-dimethyl-arginine [cytoplasm] + 2 H+ [cytoplasm] | several | - | - | -
RXN-17121No3 | 0.000660696 prot_KAI7837271.1 [0] + pmet_RXN-17121 [0] => 2 S-adenosyl-L-homocysteine [cytoplasm] + Protein-N-omega-dimethyl-arginine [cytoplasm] + 2 H+ [cytoplasm] | several | - | - | -
RXN-20595No2 | 0.000139332 prot_KAI7836381.1 [0] + pmet_RXN-20595 [0] => 2 CO2 [cytoplasm] + 2 formaldehyde [cytoplasm] + Protein-L-Arginines [cytoplasm] + 2 succinate [cytoplasm] | several | - | - | -
[histone H3]-N6,N6-dimethyl-L-lysine-36 demethylase | 2 2-oxoglutarate [cytoplasm] + Histone-H3-K36m2 [cytoplasm] + 2 oxygen [cytoplasm] + 2.92544e-05 prot_KAI7845312.1 [0] => 2 CO2 [cytoplasm] + 2 formaldehyde [cytoplasm] + Histone-H3-K36 [cytoplasm] + 2 succinate [cytoplasm] | several | 1.14.11.27 | KAI7842184.1 | -
tRXN_CMP_en_cy | CMP [endoplasmicReticulum] => CMP [cytoplasm] | several | - | - | -
tRXN_Oxidized-ferredoxins_en_cy | Oxidized-ferredoxins [endoplasmicReticulum] => Oxidized-ferredoxins [cytoplasm] | several | - | - | -
tRXN_OXYGEN-MOLECULE_ex_cy | oxygen [extracellular] => oxygen [cytoplasm] | several | - | - | -
tRXN_OXYGEN-MOLECULE_ex_th | oxygen [extracellular] => oxygen [thylakoidPlastid] | several | - | - | -
tRXN_OXYGEN-MOLECULE_ex_ch | oxygen [extracellular] => oxygen [chloroplast] | several | - | - | -
tRXN_OXYGEN-MOLECULE_ex_en | oxygen [extracellular] => oxygen [endoplasmicReticulum] | several | - | - | -
tRXN_Reduced-ferredoxins_cy_en | Reduced-ferredoxins [cytoplasm] => Reduced-ferredoxins [endoplasmicReticulum] | several | - | - | -
tRXN_AMP_en_cy | AMP [endoplasmicReticulum] => AMP [cytoplasm] | several | - | - | -
tRXN_SO3_mi_cy | sulfite [mitochondrion] => sulfite [cytoplasm] | several | - | - | -
tRXN_SO3_mi_ch | sulfite [mitochondrion] => sulfite [chloroplast] | several | - | - | -
tRXN_CTP_cy_en | CTP [cytoplasm] => CTP [endoplasmicReticulum] | several | - | - | -
tRXN_CTP_cy_ch | CTP [cytoplasm] => CTP [chloroplast] | several | - | - | -
tRXN_CTP_cy_mi | CTP [cytoplasm] => CTP [mitochondrion] | several | - | - | -
tRXN_IMP_mi_cy | IMP [mitochondrion] => IMP [cytoplasm] | several | - | - | -
tRXN_O-PHOSPHO-L-HOMOSERINE_ch_cy | O-phospho-L-homoserine [chloroplast] => O-phospho-L-homoserine [cytoplasm] | several | - | - | -
tRXN_L-DELTA1-PYRROLINE_5-CARBOXYLATE_mi_cy | (S)-1-pyrroline-5-carboxylate [mitochondrion] => (S)-1-pyrroline-5-carboxylate [cytoplasm] | several | - | - | -
tRXN_FUM_ch_mi | fumarate [chloroplast] => fumarate [mitochondrion] | several | - | - | -
tRXN_CO-A_ch_en | CoA [chloroplast] => CoA [endoplasmicReticulum] | several | - | - | -
tRXN_P-RIBOSYL-4-SUCCCARB-AMINOIMIDAZOLE_cy_ch | 5'-phosphoribosyl-4-(N-succinocarboxamide)-5-aminoimidazole [cytoplasm] => 5'-phosphoribosyl-4-(N-succinocarboxamide)-5-aminoimidazole [chloroplast] | several | - | - | -
tRXN_2-KETO-3-METHYL-VALERATE_ch_cy | (S)-3-methyl-2-oxopentanoate [chloroplast] => (S)-3-methyl-2-oxopentanoate [cytoplasm] | several | - | - | -
tRXN_PHE_cy_mi | L-phenylalanine [cytoplasm] => L-phenylalanine [mitochondrion] | several | - | - | -
tRXN_UMP_th_cy | UMP [thylakoidPlastid] => UMP [cytoplasm] | several | - | - | -
tRXN_MESO-DIAMINOPIMELATE_ch_cy | meso-diaminopimelate [chloroplast] => meso-diaminopimelate [cytoplasm] | several | - | - | -
tRXN_AMMONIUM_th_ex | ammonium [thylakoidPlastid] => ammonium [extracellular] | several | - | - | -
tRXN_PHOSPHORIBOSYL-CARBOXY-AMINOIMIDAZOLE_ex_cy | 5-amino-1-(5-phospho-D-ribosyl)imidazole-4-carboxylate [extracellular] => 5-amino-1-(5-phospho-D-ribosyl)imidazole-4-carboxylate [cytoplasm] | several | - | - | -
tRXN_4-AMINO-BUTYRATE_mi_en | 4-aminobutanoate [mitochondrion] => 4-aminobutanoate [endoplasmicReticulum] | several | - | - | -
tRXN_SHIKIMATE_cy_mi | shikimate [cytoplasm] => shikimate [mitochondrion] | several | - | - | -
tRXN_CPD-8079_th_cy | [GL0501] MGDG(18:1(9Z)/16:3(7Z,10Z,13Z)), prokaryotic [thylakoidPlastid] => [GL0501] MGDG(18:1(9Z)/16:3(7Z,10Z,13Z)), prokaryotic [cytoplasm] | several | - | - | -
tRXN_Palmitoyl-ACPs_ch_cy | Palmitoyl-ACPs [chloroplast] => Palmitoyl-ACPs [cytoplasm] | several | - | - | -
tRXN_Palmitoyl-ACPs_ch_en | Palmitoyl-ACPs [chloroplast] => Palmitoyl-ACPs [endoplasmicReticulum] | several | - | - | -
acyl-acp:sn-glycerol-3-phosphate 1-O-acyltransferase (glycerol-3-phosphate acyltransferase) | sn-glycerol 3-phosphate [endoplasmicReticulum] + Palmitoyl-ACPs [endoplasmicReticulum] + 9.04953e-05 prot_KAI7844557.1 [0] => 1-palmitoyl-sn-glycerol 3-phosphate [endoplasmicReticulum] + Acyl-carrier protein [endoplasmicReticulum] | several | 2.3.1.15 | KAI7841453.1 | -
tRXN_1-PALMITOYLGLYCEROL-3-PHOSPHATE_en_ch | 1-palmitoyl-sn-glycerol 3-phosphate [endoplasmicReticulum] => 1-palmitoyl-sn-glycerol 3-phosphate [chloroplast] | several | - | - | -
tRXN_ACP_en_mi | Acyl-carrier protein [endoplasmicReticulum] => Acyl-carrier protein [mitochondrion] | several | - | - | -
tRXN_PHOSPHORIBULOSYL-FORMIMINO-AICAR-P_cy_ch | phosphoribulosylformimino-AICAR-phosphate [cytoplasm] => phosphoribulosylformimino-AICAR-phosphate [chloroplast] | several | - | - | -
tRXN_MALONYL-COA_en_cy | malonyl-CoA [endoplasmicReticulum] => malonyl-CoA [cytoplasm] | several | - | - | -
tRXN_MALONYL-COA_en_mi | malonyl-CoA [endoplasmicReticulum] => malonyl-CoA [mitochondrion] | several | - | - | -
tRXN_5-P-RIBOSYL-N-FORMYLGLYCINEAMIDE_mi_ch | N2-formyl-N1-(5-phospho-beta-D-ribosyl)glycinamide [mitochondrion] => N2-formyl-N1-(5-phospho-beta-D-ribosyl)glycinamide [chloroplast] | several | - | - | -
tRXN_Beta-3-hydroxybutyryl-ACPs_mi_ch | Beta-3-hydroxybutyryl-ACPs [mitochondrion] => Beta-3-hydroxybutyryl-ACPs [chloroplast] | several | - | - | -
tRXN_L-CITRULLINE_mi_cy | L-citrulline [mitochondrion] => L-citrulline [cytoplasm] | several | - | - | -
tRXN_1-KETO-2-METHYLVALERATE_cy_ch | (R)-2,3-dihydroxy-3-methylpentanoate [cytoplasm] => (R)-2,3-dihydroxy-3-methylpentanoate [chloroplast] | several | - | - | -
tRXN_ASN_mi_ch | L-asparagine [mitochondrion] => L-asparagine [chloroplast] | several | - | - | -
tRXN_2-KETO-ISOVALERATE_ch_mi | 3-methyl-2-oxobutanoate [chloroplast] => 3-methyl-2-oxobutanoate [mitochondrion] | several | - | - | -
tRXN_5-PHOSPHO-RIBOSYL-GLYCINEAMIDE_ch_mi | N1-(5-phospho-beta-D-ribosyl)glycinamide [chloroplast] => N1-(5-phospho-beta-D-ribosyl)glycinamide [mitochondrion] | several | - | - | -
tRXN_CHORISMATE_mi_cy | chorismate [mitochondrion] => chorismate [cytoplasm] | several | - | - | -
tRXN_CHORISMATE_mi_ch | chorismate [mitochondrion] => chorismate [chloroplast] | several | - | - | -
tRXN_2-D-THREO-HYDROXY-3-CARBOXY-ISOCAPROATE_ch_mi | (2R,3S)-3-isopropylmalate [chloroplast] => (2R,3S)-3-isopropylmalate [mitochondrion] | several | - | - | -
3-isopropylmalate dehydrogenase (decarboxylating);beta-isopropylmalate dehydrogenase | NAD+ [mitochondrion] + (2R,3S)-3-isopropylmalate [mitochondrion] + 1.01336e-05 prot_KAI7836944.1 [0] => CO2 [mitochondrion] + NADH [mitochondrion] + 4-methyl-2-oxopentanoate [mitochondrion] | several | 1.1.1.85 | KAI7839151.1 | -
tRXN_DEHYDROQUINATE_ch_cy | 3-dehydroquinate [chloroplast] => 3-dehydroquinate [cytoplasm] | several | - | - | -
tRXN_HISTIDINOL_ch_mi | histidinol [chloroplast] => histidinol [mitochondrion] | several | - | - | -
L-Histidinol:NAD+ oxidoreductase | histidinol [mitochondrion] + H2O [mitochondrion] + 2 NAD+ [mitochondrion] + 1.56854e-05 prot_KAI7838787.1 [0] => 3 H+ [mitochondrion] + 2 NADH [mitochondrion] + L-histidine [mitochondrion] | several | 1.1.1.23 | KAI7845187.1 | -
tRXN_HIS_mi_cy | L-histidine [mitochondrion] => L-histidine [cytoplasm] | several | - | - | -
tRXN_CMP_ch_cy | CMP [chloroplast] => CMP [cytoplasm] | several | - | - | -
tRXN_Pi_ex_mi | phosphate [extracellular] => phosphate [mitochondrion] | several | - | - | -
tRXN_4-AMINO-BUTYRALDEHYDE_en_mi | 4-aminobutanal [endoplasmicReticulum] => 4-aminobutanal [mitochondrion] | several | - | - | -
tRXN_DELTA1-PIPERIDEINE-2-6-DICARBOXYLATE_cy_mi | (S)-2,3,4,5-tetrahydrodipicolinate [cytoplasm] => (S)-2,3,4,5-tetrahydrodipicolinate [mitochondrion] | several | - | - | -
tRXN_UDP_ch_cy | UDP [chloroplast] => UDP [cytoplasm] | several | - | - | -
tRXN_CPD-13713_ch_cy | adenosine 5'-phosphoselenate [chloroplast] => adenosine 5'-phosphoselenate [cytoplasm] | several | - | - | -
tRXN_C05696_cy_ch | 3'-Phosphoadenylylselenate [cytoplasm] => 3'-Phosphoadenylylselenate [chloroplast] | several | - | - | -
tRXN_C05754_ch_cy | trans-Dec-2-enoyl-[acp] [chloroplast] => trans-Dec-2-enoyl-[acp] [cytoplasm] | several | - | - | -
tRXN_OROTATE_cy_th | orotate [cytoplasm] => orotate [thylakoidPlastid] | several | - | - | -
tRXN_CPD-8077_en_th | [GL0501] MGDG(18:1(9Z)/16:2(7Z,10Z)), prokaryotic [endoplasmicReticulum] => [GL0501] MGDG(18:1(9Z)/16:2(7Z,10Z)), prokaryotic [thylakoidPlastid] | several | - | - | -
tRXN_CPD-8077_en_cy | [GL0501] MGDG(18:1(9Z)/16:2(7Z,10Z)), prokaryotic [endoplasmicReticulum] => [GL0501] MGDG(18:1(9Z)/16:2(7Z,10Z)), prokaryotic [cytoplasm] | several | - | - | -
tRXN_CPD-2189_en_cy | [GL0501] MGDG(18:2(9Z,12Z)/16:2(7Z,10Z)), prokaryotic [endoplasmicReticulum] => [GL0501] MGDG(18:2(9Z,12Z)/16:2(7Z,10Z)), prokaryotic [cytoplasm] | several | - | - | -
tRXN_DGDGp-34_6_1_cy_th | [GL0501] DGDG(18:2(9Z,12Z)/16:4(4Z,7Z,10Z,13Z)), prokaryotic [cytoplasm] => [GL0501] DGDG(18:2(9Z,12Z)/16:4(4Z,7Z,10Z,13Z)), prokaryotic [thylakoidPlastid] | several | - | - | -
tRXN_DGDGp-34_7_th_cy | [GL0501] DGDG(18:3(9Z,12Z,15Z)/16:4(4Z,7Z,10Z,13Z)), prokaryotic [thylakoidPlastid] => [GL0501] DGDG(18:3(9Z,12Z,15Z)/16:4(4Z,7Z,10Z,13Z)), prokaryotic [cytoplasm] | several | - | - | -
tRXN_2-C-METHYL-D-ERYTHRITOL-4-PHOSPHATE_mi_ch | 2-C-methyl-D-erythritol4-phosphate [mitochondrion] => 2-C-methyl-D-erythritol 4-phosphate [chloroplast] | several | - | - | - Closed in the default model.
tRXN_2-PHOSPHO-4-CYTIDINE-5-DIPHOSPHO-2-C-MET_mi_ch | 2-phospho-4-(cytidine 5'-diphospho)-2-C-methyl-D-erythritol [mitochondrion] => 2-phospho-4-(cytidine 5'-diphospho)-2-C-methyl-D-erythritol [chloroplast] | several | - | - | - Closed in the default model.
tRXN_4-CYTIDINE-5-DIPHOSPHO-2-C_ch_mi | 4-(cytidine 5'-diphospho)-2-C-methyl-D-erythritol [chloroplast] => 4-(cytidine 5'-diphospho)-2-C-methyl-D-erythritol [mitochondrion] | several | - | - | - Closed in the default model.
tRXN_5-AMINO-LEVULINATE_ch_th | 5-aminolevulinate [chloroplast] => 5-aminolevulinate [thylakoidPlastid] | several | - | - | - Closed in the default model.
tRXN_ACETALD_cy_ch | ACETALD [cytoplasm] => ACETALD [chloroplast] | several | - | - | - Closed in the default model.
tRXN_AMMONIUM_cy_ex | ammonium [cytoplasm] => ammonium [extracellular] | several | - | - | - Closed in the default model.
tRXN_C05758_ch_cy | (2E)-Dodecenoyl-[acp] [chloroplast] => (2E)-Dodecenoyl-[acp] [cytoplasm] | several | - | - | - Closed in the default model.
tRXN_C15493_cy_en | 9-cis-Retinoic acid [cytoplasm] => 9-cis-Retinoic acid [endoplasmicReticulum] | several | - | - | - Closed in the default model.
tRXN_C18_3-chain_cy_ex | FA 18:3(9Z,12Z,15Z) chain [cytoplasm] => FA 18:3(9Z,12Z,15Z) chain [extracellular] | several | - | - | - Closed in the default model.
tRXN_CHLOROACETIC-ACID_cy_en | Chloroacetic acid [cytoplasm] => Chloroacetic acid [endoplasmicReticulum] | several | - | - | - Closed in the default model.
tRXN_CPD-2189_ch_cy | [GL0501] MGDG(18:2(9Z,12Z)/16:2(7Z,10Z)), prokaryotic [chloroplast] => [GL0501] MGDG(18:2(9Z,12Z)/16:2(7Z,10Z)), prokaryotic [cytoplasm] | several | - | - | - Closed in the default model.
tRXN_CPD-8073_ch_th | 1-18:2-2-16:0-monogalactosyldiacylglycerol [chloroplast] => 1-18:2-2-16:0-monogalactosyldiacylglycerol [thylakoidPlastid] | several | - | - | - Closed in the default model.
tRXN_CPD-8078_ch_th | [GL0501] MGDG(18:3(9Z,12Z,15Z)/16:2(7Z,10Z)), prokaryotic [chloroplast] => 1-(9Z,12Z,15Z-octadecatrienoyl)-2-(7Z,10Z-hexadecadienoyl)-3-O-beta-D-galactosyl-sn-glycerol [thylakoidPlastid] | several | - | - | - Closed in the default model.
tRXN_CPD-8078_ch_cy | [GL0501] MGDG(18:3(9Z,12Z,15Z)/16:2(7Z,10Z)), prokaryotic [chloroplast] => [GL0501] MGDG(18:3(9Z,12Z,15Z)/16:2(7Z,10Z)), prokaryotic [cytoplasm] | several | - | - | - Closed in the default model.
tRXN_CPD1F-133_ch_cy | Violaxanthin [chloroplast] => violaxanthin [cytoplasm] | several | - | - | - Closed in the default model.
tRXN_Charged-GLT-tRNAs_mi_ch | Charged-GLT-tRNAs [mitochondrion] => Charged-GLT-tRNAs [chloroplast] | several | - | - | - Closed in the default model.
tRXN_DCDP_cy_mi | dCDP [cytoplasm] => dCDP [mitochondrion] | several | - | - | - Closed in the default model.
tRXN_GERANYLGERANYL-PP_th_ch | geranylgeranyl diphosphate [thylakoidPlastid] => geranylgeranyl diphosphate [chloroplast] | several | - | - | - Closed in the default model.
tRXN_GERANYLGERANYL-PP_th_mi | geranylgeranyl diphosphate [thylakoidPlastid] => geranylgeranyl diphosphate [mitochondrion] | several | - | - | - Closed in the default model.
phytoene synthase;15-cis-phytoene synthase | 2 geranylgeranyl diphosphate [mitochondrion] + 0.000450527 prot_KAI7846180.1 [0] => 2 diphosphate [mitochondrion] + 15-cis-phytoene [mitochondrion] | several | 2.5.1.32 | KAI7840748.1 | -
tRXN_CPD-12321_mi_cy | 15-cis-phytoene [mitochondrion] => 15-cis-phytoene [cytoplasm] | several | - | - | - Closed in the default model.
tRXN_GLN_mi_cy | L-glutamine [mitochondrion] => L-glutamine [cytoplasm] | several | - | - | - Closed in the default model.
tRXN_MG-PROTOPORPHYRIN-MONOMETHYL-ESTER_cy_th | magnesium-protoporphyrin IX 13-monomethyl ester [cytoplasm] => magnesium-protoporphyrin IX 13-monomethyl ester [thylakoidPlastid] | several | - | - | - Closed in the default model.
magnesium-protoporphyrin IX monomethyl ester [oxidative] cyclase | 2 H+ [thylakoidPlastid] + 3 oxygen [thylakoidPlastid] + 3 NADPH [thylakoidPlastid] + magnesium-protoporphyrin IX 13-monomethyl ester [thylakoidPlastid] + 3.89339e-05 prot_KAI7837900.1 [0] => 5 H2O [thylakoidPlastid] + 3 NADP+ [thylakoidPlastid] + 3,8-divinyl protochlorophyllide a [thylakoidPlastid] | several | 1.14.13.81 | KAI7840821.1 | -
tRXN_DIVINYL-PROTOCHLOROPHYLLIDE-A_th_mi | 3,8-divinyl protochlorophyllide a [thylakoidPlastid] => Divinylprotochlorophyllide [mitochondrion] | several | - | - | - Closed in the default model.
tRXN_DIVINYL-PROTOCHLOROPHYLLIDE-A_th_en | 3,8-divinyl protochlorophyllide a [thylakoidPlastid] => 3,8-divinyl protochlorophyllide a [endoplasmicReticulum] | several | - | - | - Closed in the default model.
tRXN_MONO-VINYL-PROTOCHLOROPHYLLIDE-A_mi_en | monovinyl protochlorophyllide a [mitochondrion] => protochlorophyllide a [endoplasmicReticulum] | several | - | - | - Closed in the default model.
tRXN_MYO-INOSITOL_cy_ch | myo-inositol [cytoplasm] => myo-inositol [chloroplast] | several | - | - | - Closed in the default model.
tRXN_Oxidized-ferredoxins_th_cy | Oxidized-ferredoxins [thylakoidPlastid] => Oxidized-ferredoxins [cytoplasm] | several | - | - | - Closed in the default model.
tRXN_PA-36_2_3_en_cy | [GP1001] PA(18:1(9Z)/18:1(9Z)) [endoplasmicReticulum] => [GP1001] PA(18:1(9Z)/18:1(9Z)) [cytoplasm] | several | - | - | - Closed in the default model.
tRXN_PAp-34_1_ch_cy | [GP1001] PA(18:1(9Z)/16:0), prokaryotic [chloroplast] => [GP1001] PA(18:1(9Z)/16:0), prokaryotic [cytoplasm] | several | - | - | - Closed in the default model.
tRXN_PE-36_3_1_en_th | [GP0201] PE(18:0/18:3(5Z,9Z,12Z)) [endoplasmicReticulum] => PE-36_3_1 [thylakoidPlastid] | several | - | - | - Closed in the default model.
tRXN_PE-36_4_1_en_cy | [GP0201] PE(18:1(9Z)/18:3(5Z,9Z,12Z)) [endoplasmicReticulum] => [GP0201] PE(18:1(9Z)/18:3(5Z,9Z,12Z)) [cytoplasm] | several | - | - | - Closed in the default model.
tRXN_Pi_ch_mi | phosphate [chloroplast] => phosphate [mitochondrion] | several | - | - | - Closed in the default model.
tRXN_Plastoquinols_th_ch | Plastoquinols [thylakoidPlastid] => Plastoquinols [chloroplast] | several | - | - | - Closed in the default model.
tRXN_SINAPOYL-COA_cy_en | Sinapoyl-CoA [cytoplasm] => Sinapoyl-CoA [endoplasmicReticulum] | several | - | - | - Closed in the default model.
tRXN_SQDGp-34_2_ch_th | [GL0501] SQDG(18:2(9Z,12Z)/16:0), prokaryotic [chloroplast] => SQDGp-34_2 [thylakoidPlastid] | several | - | - | - Closed in the default model.
tRXN_Stearoyl-ACPs_ch_th | Stearoyl-ACPs [chloroplast] => Stearoyl-ACPs [thylakoidPlastid] | several | - | - | - Closed in the default model.
tRXN_VAL_mi_cy | L-valine [mitochondrion] => L-valine [cytoplasm] | several | - | - | - Closed in the default model.
tRXN_WATER_mi_th | H2O [mitochondrion] => H2O [thylakoidPlastid] | several | - | - | - Closed in the default model.
tRXN_SER_mi_cy | L-serine [mitochondrion] => L-serine [cytoplasm] | several | - | - | - Closed in the default model.
tRXN_PROTON_th_ex | H+ [thylakoidPlastid] => H+ [extracellular] | several | - | - | - Closed in the default model.
tRXN_OXYGEN-MOLECULE_th_ch | oxygen [thylakoidPlastid] => oxygen [chloroplast] | several | - | - | - Closed in the default model.
tRXN_NADPH_en_th | NADPH [endoplasmicReticulum] => NADPH [thylakoidPlastid] | several | - | - | - Closed in the default model.
tRXN_WATER_ex_th | H2O [extracellular] => H2O [thylakoidPlastid] | several | - | - | - Closed in the default model.
tRXN_NAD_ch_en | NAD+ [chloroplast] => NAD+ [endoplasmicReticulum] | several | - | - | - Closed in the default model.
tRXN_S-ADENOSYLMETHIONINE_mi_cy | S-adenosyl-L-methionine [mitochondrion] => S-adenosyl-L-methionine [cytoplasm] | several | - | - | - Closed in the default model.
DNA (cytosine-5) methyltransferase;DNA-cytosine methyltransferase | DNA-Cytosines [cytoplasm] + S-adenosyl-L-methionine [cytoplasm] => pmet_DNA-CYTOSINE-5--METHYLTRANSFERASE-RXN [0] | several | 2.1.1.37 | KAI7845588.1 or KAI7845587.1 or KAI7837618.1 | -
DNA-CYTOSINE-5--METHYLTRANSFERASE-RXNNo1 | 0.00167345 prot_KAI7837618.1 [0] + pmet_DNA-CYTOSINE-5--METHYLTRANSFERASE-RXN [0] => 5-Methylcytosine-DNA [cytoplasm] + S-adenosyl-L-homocysteine [cytoplasm] + H+ [cytoplasm] | several | - | - | -
DNA-CYTOSINE-5--METHYLTRANSFERASE-RXNNo2 | 0.000556193 prot_KAI7845587.1 [0] + pmet_DNA-CYTOSINE-5--METHYLTRANSFERASE-RXN [0] => 5-Methylcytosine-DNA [cytoplasm] + S-adenosyl-L-homocysteine [cytoplasm] + H+ [cytoplasm] | several | - | - | -
DNA-CYTOSINE-5--METHYLTRANSFERASE-RXNNo3 | 0.000572999 prot_KAI7845588.1 [0] + pmet_DNA-CYTOSINE-5--METHYLTRANSFERASE-RXN [0] => 5-Methylcytosine-DNA [cytoplasm] + S-adenosyl-L-homocysteine [cytoplasm] + H+ [cytoplasm] | several | - | - | -
tricin synthase | tricetin [cytoplasm] + 2 S-adenosyl-L-methionine [cytoplasm] + 0.000950547 prot_KAI7846180.1 [0] => 2 S-adenosyl-L-homocysteine [cytoplasm] + tricin [cytoplasm] + 2 H+ [cytoplasm] | several | 2.1.1.175 | KAI7843197.1 | -
2.1.1.145-RXN | trans-aconitate [cytoplasm] + S-adenosyl-L-methionine [cytoplasm] => pmet_2.1.1.145-RXN [0] | several | 2.1.1.145 | KAI7845082.1 or KAI7839077.1 | -
2.1.1.145-RXNNo1 | 0.000581826 prot_KAI7839077.1 [0] + pmet_2.1.1.145-RXN [0] => S-adenosyl-L-homocysteine [cytoplasm] + (E)-2-(methoxycarbonylmethyl)butenedioate [cytoplasm] | several | - | - | -
2.1.1.145-RXNNo2 | 0.00103926 prot_KAI7845082.1 [0] + pmet_2.1.1.145-RXN [0] => S-adenosyl-L-homocysteine [cytoplasm] + (E)-2-(methoxycarbonylmethyl)butenedioate [cytoplasm] | several | - | - | -
RXN-18426 | S-adenosyl-L-methionine [cytoplasm] + (S)-reticuline [cytoplasm] + 0.000541517 prot_KAI7837354.1 [0] => S-adenosyl-L-homocysteine [cytoplasm] + (S)-tembetarine [cytoplasm] + H+ [cytoplasm] | several | 2.1.1.337 | KAI7836602.1 | -
tRXN_NADH_en_ch | NADH [endoplasmicReticulum] => NADH [chloroplast] | several | - | - | - Closed in the default model.
tRXN_CARBON-DIOXIDE_th_en | CO2 [thylakoidPlastid] => CO2 [endoplasmicReticulum] | several | - | - | - Closed in the default model.
tRXN_AMMONIUM_ch_ex | ammonium [chloroplast] => ammonium [extracellular] | several | - | - | - Closed in the default model.
tRXN_L-ALPHA-ALANINE_mi_cy | L-alanine [mitochondrion] => L-alanine [cytoplasm] | several | - | - | - Closed in the default model.
tRXN_PROTOPORPHYRINOGEN_th_ch | PROTOPORPHYRINOGEN [thylakoidPlastid] => protoporphyrinogen IX [chloroplast] | several | - | - | - Closed in the default model.
tRXN_GLYCEROL-3P_mi_en | sn-glycerol 3-phosphate [mitochondrion] => sn-glycerol 3-phosphate [endoplasmicReticulum] | several | - | - | - Closed in the default model.
tRXN_NADP_th_en | NADP+ [thylakoidPlastid] => NADP+ [endoplasmicReticulum] | several | - | - | - Closed in the default model.
tRXN_2-KETOGLUTARATE_ch_mi | 2-oxoglutarate [chloroplast] => 2-oxoglutarate [mitochondrion] | several | - | - | - Closed in the default model.
tRXN_CPD-8076_th_cy | CPD-8076 [thylakoidPlastid] => [GL0501] MGDG(18:3(9Z,12Z,15Z)/16:1(7Z)), prokaryotic [cytoplasm] | several | - | - | - Closed in the default model.
tRXN_Reduced-ferredoxins_cy_th | Reduced-ferredoxins [cytoplasm] => Reduced-ferredoxins [thylakoidPlastid] | several | - | - | - Closed in the default model.
tRXN_DELTA3-ISOPENTENYL-PP_cy_th | isopentenyl diphosphate [cytoplasm] => isopentenyl diphosphate [thylakoidPlastid] | several | - | - | - Closed in the default model.
tRXN_HYDROGEN-PEROXIDE_ch_cy | hydrogen peroxide [chloroplast] => hydrogen peroxide [cytoplasm] | several | - | - | - Closed in the default model.
tRXN_CPD1F-119_ch_en | lutein [chloroplast] => lutein [endoplasmicReticulum] | several | - | - | - Closed in the default model.
tRXN_CPD1F-119_ch_cy | lutein [chloroplast] => lutein [cytoplasm] | several | - | - | - Closed in the default model.
tRXN_HS_mi_cy | hydrogen sulfide [mitochondrion] => hydrogen sulfide [cytoplasm] | several | - | - | - Closed in the default model.
tRXN_UROPORPHYRINOGEN-III_ch_th | uroporphyrinogen-III [chloroplast] => uroporphyrinogen-III [thylakoidPlastid] | several | - | - | - Closed in the default model.
tRXN_GLT-tRNAs_ch_mi | GLT-tRNAs [chloroplast] => GLT-tRNAs [mitochondrion] | several | - | - | - Closed in the default model.
tRXN_CPD1F-130_ch_cy | zeaxanthin [chloroplast] => zeaxanthin [cytoplasm] | several | - | - | - Closed in the default model.
tRXN_Oleoyl-ACPs_th_ch | Oleoyl-ACPs [thylakoidPlastid] => Oleoyl-ACPs [chloroplast] | several | - | - | - Closed in the default model.
tRXN_Palmitoyl-ACPs_ch_mi | Palmitoyl-ACPs [chloroplast] => Palmitoyl-ACP [mitochondrion] | several | - | - | - Closed in the default model.
tRXN_PLASTOQUINONE_ch_th | PLASTOQUINONE [chloroplast] => PLASTOQUINONE [thylakoidPlastid] | several | - | - | - Closed in the default model.
tRXN_CHLOROPHYLLIDE-A_mi_th | chlorophyllide a [mitochondrion] => CHLOROPHYLLIDE-A [thylakoidPlastid] | several | - | - | - Closed in the default model.
tRXN_PALMITATE_mi_cy | Palmitate [mitochondrion] => palmitate [cytoplasm] | several | - | - | - Closed in the default model.
tRXN_PORPHOBILINOGEN_th_mi | porphobilinogen [thylakoidPlastid] => porphobilinogen [mitochondrion] | several | - | - | - Closed in the default model.
tRXN_CPD-7015_th_ch | CPD-7015 [thylakoidPlastid] => CPD-7015 [chloroplast] | several | - | - | - Closed in the default model.
tRXN_2C-METH-D-ERYTHRITOL-CYCLODIPHOSPHATE_ch_cy | 2-C-methyl-D-erythritol-2,4-cyclodiphosphate [chloroplast] => 2-C-methyl-D-erythritol-2,4-cyclodiphosphate [cytoplasm] | several | - | - | - Closed in the default model.
tRXN_UMP_mi_cy | UMP [mitochondrion] => UMP [cytoplasm] | several | - | - | - Closed in the default model.
tRXN_CHLOROPHYLLIDE-A_en_ch | chlorophyllide a [endoplasmicReticulum] => CHLOROPHYLLIDE-A [chloroplast] | several | - | - | - Closed in the default model.
tRXN_CHLOROACETALDEHYDE_en_cy | 2-Chloroethanal [endoplasmicReticulum] => 2-Chloroethanal [cytoplasm] | several | - | - | - Closed in the default model.